Passive transport by Aquaporins

Organism: Sus scrofa
Source: Reactome R-SSC-432047; GO: water transport (GO:0006833)

Inferred computationally, by protein orthology, from the curated human pathway; names of forms and residue numbers follow that pathway's proteins.

Evidence (PubMed): 16764946, 15901243, 11773613, 17222168, 19096781, 19096770, 19448080, 15924268, 17961083, 15340377, 18566824, 17513417, 18173545, 19096775

Part of: Aquaporin-mediated transport

Steps (the source gives no order; links and order are inferred where one step's product is used by another):

Step 1. Aquaporins passively transport urea out of cells
Inputs: Urea [cytosol]
Outputs: Urea [extracellular region]
Catalysed by: AQP9,10 [plasma membrane], urea channel activity
Where:
  AQP9,10 = any of AQP10 tetramer, AQP9 tetramer
  AQP10 tetramer = complex of 4 AQP10
  AQP9 tetramer = complex of 4 AQP9
Evidence (PubMed): 19590626, 18762715, 12084581, 11027599, 11573934, 10564231
Leads to: step 2

Step 2. Aquaporins passively transport urea into cells
Inputs: Urea [extracellular region]
Outputs: Urea [cytosol]
Catalysed by: AQP9,10 [plasma membrane], urea channel activity
Evidence (PubMed): 19590626, 18762715, 12084581, 11027599, 18678926, 11573934, 10564231
Leads to: step 1

Step 3. Aquaporins passively transport glycerol into cells
Inputs: glycerol [extracellular region]
Outputs: Glycerol [cytosol]
Catalysed by: AQP3,7,9,10 [plasma membrane], glycerol channel activity
Where:
  AQP3,7,9,10 = any of AQP10 tetramer, AQP3 tetramer, AQP7 tetramer, AQP9 tetramer
  AQP3 tetramer = complex of 4 AQP3
  AQP7 tetramer = complex of 4 AQP7
Evidence (PubMed): 18555844, 9405233, 11573934, 10510269, 16325777, 19590626, 18762715, 12084581, 16596446, 11027599, 18678926, 9369468, 11952783, 10564231
Leads to: step 4

Step 4. Aquaporins passively transport glycerol out of cells
Inputs: Glycerol [cytosol]
Outputs: glycerol [extracellular region]
Catalysed by: AQP3,7,9,10 [plasma membrane], glycerol channel activity
Evidence (PubMed): 18555844, 9405233, 11573934, 10510269, 16325777, 19590626, 18762715, 12084581, 16596446, 11027599, 18678926, 9369468, 11952783, 10564231
Leads to: step 3

Step 5. Aquaporins passively transport water into cells
Inputs: H2O [extracellular region]
Outputs: H2O [cytosol]
Catalysed by: AQP0,1,2,3,4,5,7,8,9,10,11,12A [plasma membrane], water channel activity
Where:
  AQP0,1,2,3,4,5,7,8,9,10,11,12A = any of Lens fiber major intrinsic protein (AQP0) tetramer, AQP1 tetramer, p-S256-AQP2 tetramer, AQP3 tetramer, AQP4 tetramer, AQP5 tetramer, AQP7 tetramer, AQP8 tetramer, AQP9 tetramer, AQP10 tetramer, AQP11 tetramer, AQP12A tetramer
  Lens fiber major intrinsic protein (AQP0) tetramer = complex of 4 MIP
  AQP1 tetramer = complex of 4 AQP1
  p-S256-AQP2 tetramer = complex of 4 phospho-AQP2
  phospho-AQP2: with O-phospho-L-serine at 256
  AQP4 tetramer = complex of 4 AQP4
  AQP5 tetramer = complex of 4 AQP5
  AQP8 tetramer = complex of 4 AQP8
  AQP11 tetramer = complex of 4 AQP11
  AQP12A tetramer = complex of 4 AQP12
Evidence (PubMed): 17374283, 18768791, 8855281, 14701836, 14592814, 16325777, 19590626, 8140421, 11532455, 16596446, 18202181, 21251984, 9369468, 19857466, 20147624, 18511455, 15948717, 9829975, 11034202, 11076974, 3049610, 19170255, 7530250, 14514735, 19144687, 17178220, 12084581, 18678926, 1510932, 11231887, 15703994, 11573934, 9806845, 11001937, 12801959, 19574955, 17920625, 7535000, 7678419, 18555844, 9405233, 1373524, 10510269, 8621489, 19383790, 16407156, 18762715, 18501347, 18948439, 7510718, 11027599, 23359558, 11952783, 10564231

Step 6. Aquaporins passively transport water out of cells
Inputs: H2O [cytosol]
Outputs: H2O [extracellular region]
Catalysed by: AQP0,1,2,3,4,5,7,8,9,10,11,12A [plasma membrane], water channel activity
Evidence (PubMed): 17374283, 18768791, 8855281, 14701836, 14592814, 16325777, 19590626, 8140421, 11532455, 16596446, 18202181, 21251984, 9369468, 19857466, 20147624, 18511455, 15948717, 9829975, 11034202, 11076974, 3049610, 19170255, 7530250, 14514735, 19144687, 17178220, 12084581, 18678926, 1510932, 11231887, 15703994, 11573934, 9806845, 11001937, 12801959, 17920625, 7535000, 7678419, 18555844, 9405233, 1373524, 10510269, 8621489, 19383790, 18762715, 18501347, 18948439, 7510718, 11027599, 11952783, 10564231

Genes (12): AQP1, AQP10, AQP11, AQP12, AQP2, AQP3, AQP4, AQP5, AQP7, AQP8, AQP9, MIP